Fatty acid biosynthesis in Lysobacter arseniciresistens ZS79

Class: Lipid metabolism. Proteins placed by automatic annotation (unreviewed entries).

Member: enoyl-[acyl-carrier-protein] reductase (NADH) (EC 1.3.1.9). Genes: N799_14080 (A0A0A0F1T1)
  a 2,3-saturated acyl-[ACP] + NAD(+) = a (2E)-enoyl-[ACP] + NADH + H(+) [RHEA:10240]
Member: beta-ketoacyl-[acyl-carrier-protein] synthase III (EC 2.3.1.180). Genes: fabH (N799_05610, A0A0A0F585)
  malonyl-[ACP] + acetyl-CoA + H(+) = 3-oxobutanoyl-[ACP] + CO2 + CoA [RHEA:12080]
Member: 3-hydroxyacyl-[acyl-carrier-protein] dehydratase (EC 4.2.1.59); trans-2-decenoyl-[acyl-carrier-protein] isomerase (EC 5.3.3.14). Genes: fabA (N799_13235, A0A0A0F2T7)
  a (3R)-hydroxyacyl-[ACP] = a (2E)-enoyl-[ACP] + H2O [RHEA:13097]
  (3R)-hydroxydecanoyl-[ACP] = (2E)-decenoyl-[ACP] + H2O [RHEA:41860]
  (2E)-decenoyl-[ACP] = (3Z)-decenoyl-[ACP] [RHEA:23568]
Member: 3-oxoacyl-[acyl-carrier-protein] reductase (EC 1.1.1.100). Genes: fabG (N799_05600, A0A0A0F307)
  a (3R)-hydroxyacyl-[ACP] + NADP(+) = a 3-oxoacyl-[ACP] + NADPH + H(+) [RHEA:17397]
Member: beta-ketoacyl-[acyl-carrier-protein] synthase I (EC 2.3.1.41). Genes: N799_13230 (A0A0A0F211)
  a fatty acyl-[ACP] + malonyl-[ACP] + H(+) = a 3-oxoacyl-[ACP] + holo-[ACP] + CO2 [RHEA:22836]
  (3Z)-decenoyl-[ACP] + malonyl-[ACP] + H(+) = 3-oxo-(5Z)-dodecenoyl-[ACP] + holo-[ACP] + CO2 [RHEA:54940]
Member: beta-ketoacyl-[acyl-carrier-protein] synthase I (EC 2.3.1.41); beta-ketoacyl-[acyl-carrier-protein] synthase II (EC 2.3.1.179). Genes: N799_05590 (A0A0A0F3X3)
  a fatty acyl-[ACP] + malonyl-[ACP] + H(+) = a 3-oxoacyl-[ACP] + holo-[ACP] + CO2 [RHEA:22836]
  (9Z)-hexadecenoyl-[ACP] + malonyl-[ACP] + H(+) = 3-oxo-(11Z)-octadecenoyl-[ACP] + holo-[ACP] + CO2 [RHEA:55040]
Other members. Genes: N799_06925 (A0A0A0EWN5), N799_04385 (A0A0A0F2B5), acpP (N799_05595, A0A0A0F4S2)
